# Protein modification > glycosylation > N-linked glycosylation > oligosaccharyl transferase (OST) complex > component OST4

Organism: Malus domestica
Source: MapMan bin assignment (PLAZA 5.0)

Genes assigned to this bin (3):
- MD01G1125600
- MD04G1125200
- MD07G1195400

Identifier: 18.1.1.5.4
Parent bin: Protein modification > glycosylation > N-linked glycosylation > oligosaccharyl transferase (OST) complex
